Organism: Solanum lycopersicum
Source: MapMan bin assignment (PLAZA 5.0)

Genes assigned to this bin (2):
- ADH10A9 (putative betaine aldehyde dehyrogenase)
- amadh2 (aminoaldehyde dehydrogenase 2)

MapMan bin: Secondary metabolism > betaines > glycinebetaine biosynthesis > betaine-aldehyde dehydrogenase
Identifier: 9.3.1.2
Parent bin: Secondary metabolism > betaines > glycinebetaine biosynthesis
